# Lactococcus petauri AC16-Lg13

Carbohydrate-active enzymes of this genome, by CAZy family (locus or protein name [GenBank protein]).
Taxonomy ID: 1940789
Lineage: cellular organisms; Bacteria; Bacillati; Bacillota; Bacilli; Lactobacillales; Streptococcaceae; Lactococcus
Glycoside Hydrolases (GH) in 38 proteins; GlycosylTransferases (GT) in 27 proteins; Polysaccharide Lyases (PL) in 1 proteins; Carbohydrate Esterases (CE) in 3 proteins; Carbohydrate-Binding Modules (CBM) in 7 proteins

GH1
  VNN50_00785 [WYC55698.1]
  VNN50_07945 [WYC55137.1]
  VNN50_08865 [WYC55309.1]
  VNN50_07940 [WYC55136.1]
  VNN50_00955 [WYC55730.1]
  VNN50_01480 [WYC55832.1]
  VNN50_04945 [WYC56462.1]
  VNN50_09220 (AscB) [WYC55376.1]
GH13
  VNN50_09000 [WYC56535.1]
  VNN50_09420 [WYC55414.1]
  VNN50_02880 [WYC56098.1]
  VNN50_02485 (TreC) [WYC56022.1]
GH18
  VNN50_01475 [WYC55831.1]
GH20
  VNN50_03855 [WYC56280.1]
GH23
  VNN50_03995 [WYC56307.1]
GH25
  VNN50_07145 [WYC54985.1]
  VNN50_10065 [WYC55539.1]
GH25+CBM50+CBM50
  VNN50_00240 [WYC55592.1]
GH32
  VNN50_08345 [WYC55210.1]
GH35
  VNN50_03500 [WYC56214.1]
GH38
  VNN50_09405 [WYC55411.1]
  VNN50_01465 [WYC55829.1]
  VNN50_00775 [WYC55696.1]
GH43+CBM91
  VNN50_09875 [WYC55502.1]
GH65
  VNN50_09005 [WYC55336.1]
GH73
  VNN50_04935 [WYC56460.1]
  VNN50_10075 [WYC55541.1]
GH73+CBM50+CBM50
  VNN50_08140 [WYC55172.1]
GH88
  VNN50_03505 [WYC56215.1]
GH125
  VNN50_01470 [WYC55830.1]
GH154
  VNN50_03465 [WYC56207.1]
GH170
  VNN50_01185 [WYC55775.1]
  VNN50_01340 [WYC55804.1]
  VNN50_09300 [WYC55391.1]
GHnc
  VNN50_02460 (fragment) [WYC56017.1]
  VNN50_01120 [WYC55762.1]
GT2
  VNN50_01265 [WYC55790.1]
  VNN50_05720 [WYC54749.1]
  VNN50_07105 [WYC54977.1]
  VNN50_09105 [WYC55354.1]
  VNN50_00525 [WYC55647.1]
  VNN50_07065 [WYC54969.1]
  VNN50_07120 [WYC54980.1]
  VNN50_06175 [WYC54822.1]
  VNN50_04420 [WYC56383.1]
GT2+GT4
  VNN50_07090 [WYC54974.1]
GT4
  VNN50_02295 (GtfA) [WYC55986.1]
  VNN50_05860 [WYC54764.1]
  VNN50_05865 [WYC54765.1]
  VNN50_07060 [WYC54968.1]
  VNN50_07095 [WYC54975.1]
GT8
  VNN50_02290 (GtfB) [WYC55985.1]
GT28
  VNN50_08670 (MurG) [WYC55272.1]
GT51
  VNN50_07975 [WYC55141.1]
  VNN50_08150 [WYC55174.1]
  VNN50_07775 [WYC55104.1]
  VNN50_07205 [WYC54994.1]
GT113
  VNN50_02300 [WYC55987.1]
GT119
  VNN50_08290 [WYC55200.1]
  VNN50_09700 [WYC55468.1]
GTnc
  VNN50_07100 [WYC54976.1]
  VNN50_07115 [WYC54979.1]
PL8
  VNN50_03510 [WYC56216.1]
CE4
  VNN50_03875 [WYC56284.1]
CE9
  VNN50_09865 (NagA) [WYC55500.1]
  VNN50_03720 (NagA) [WYC56255.1]
CBM5
  VNN50_01880 (fragment) [WYC55908.1]
CBM34+GH13
  VNN50_08995 [WYC55335.1]
CBM48+GH13
  VNN50_05885 [WYC54769.1]
CBM50
  VNN50_02805 [WYC56085.1]